XMP biosynthesis via de novo pathway in Saprolegnia diclina VS20

Class: Purine metabolism. Proteins placed by automatic annotation (unreviewed entries).

Sub-pathway: XMP from IMP
Step 1 of 1: IMP dehydrogenase (EC 1.1.1.205). Genes: SDRG_03417 (T0S952)
  IMP + NAD(+) + H2O = XMP + NADH + H(+) [RHEA:11708]
